Citrate cycle (TCA cycle) - Gloeobacter violaceus
KEGG pathway gvi00020
Organism: Gloeobacter violaceus (Prokaryotes > Bacteria > Cyanobacteriota > Gloeobacter)
Genes are placed on KEGG's reference pathway by orthology. The organism may not use every step.
Class: Metabolism > Carbohydrate metabolism

The citrate cycle (TCA cycle, Krebs cycle) is an important aerobic pathway for the final steps of the oxidation of carbohydrates and fatty acids. The cycle starts with acetyl-CoA, the activated form of acetate, derived from glycolysis and pyruvate oxidation for carbohydrates and from beta oxidation of fatty acids. The two-carbon acetyl group in acetyl-CoA is transferred to the four-carbon compound of oxaloacetate to form the six-carbon compound of citrate. In a series of reactions two carbons in citrate are oxidized to CO2 and the reaction pathway supplies NADH for use in the oxidative phosphorylation and other metabolic processes. The pathway also supplies important precursor metabolites including 2-oxoglutarate. At the end of the cycle the remaining four-carbon part is transformed back to oxaloacetate. According to the genome sequence data, many organisms seem to lack genes for the full cycle, but contain genes for specific segments.

Citrate cycle, first carbon oxidation, oxaloacetate => 2-oxoglutarate (module M00010, complete in this genome):
Step 1: Oxaloacetate + Acetyl-CoA <=> Citrate. Citrate + CoA <=> Acetyl-CoA + H2O + Oxaloacetate (R00351, EC 2.3.3.5). Catalysed by 2-methylcitrate synthase: glr3012.
Step 2: Citrate <=> Isocitrate. Citrate <=> cis-Aconitate + H2O (R01325, EC 4.2.1.3). Catalysed by aconitate hydratase A / 2-methylisocitrate dehydratase: glr4087. Then: Isocitrate <=> cis-Aconitate + H2O (R01900, EC 4.2.1.3). Catalysed by aconitate hydratase A / 2-methylisocitrate dehydratase: glr4087. Alternatively: Citrate <=> Isocitrate (R01324, EC 4.2.1.3). Catalysed by aconitate hydratase A / 2-methylisocitrate dehydratase: glr4087.
Step 3: Isocitrate => 2-Oxoglutarate. Isocitrate + NADP+ <=> Oxalosuccinate + NADPH + H+ (R01899, EC 1.1.1.42). Catalysed by isocitrate dehydrogenase: ORF_ID:gll3998 (gll3998). Then: Oxalosuccinate <=> 2-Oxoglutarate + CO2 (R00268, EC 1.1.1.42). Catalysed by isocitrate dehydrogenase: ORF_ID:gll3998. Alternatively: Isocitrate + NADP+ <=> 2-Oxoglutarate + CO2 + NADPH + H+ (R00267, EC 1.1.1.42). Catalysed by isocitrate dehydrogenase: ORF_ID:gll3998. Alternatively: Isocitrate + NAD+ <=> 2-Oxoglutarate + CO2 + NADH + H+ (R00709, EC 1.1.1.41). Catalysed by isocitrate dehydrogenase (NAD+): icd (gll3088).

Pyruvate oxidation, pyruvate => acetyl-CoA (module M00307, complete in this genome):
Step 1: Pyruvate + Thiamin diphosphate => 2-(alpha-Hydroxyethyl)thiamine diphosphate. Pyruvate + Thiamin diphosphate <=> 2-(alpha-Hydroxyethyl)thiamine diphosphate + CO2 (R00014, EC 1.2.4.1). Catalysed by pyruvate dehydrogenase E1 component subunit alpha: glr1529, glr2844; pyruvate dehydrogenase E1 component subunit beta: glr1530, glr2846.
Step 2: 2-(alpha-Hydroxyethyl)thiamine diphosphate + Enzyme N6-(lipoyl)lysine <=> [Dihydrolipoyllysine-residue acetyltransferase] S-acetyldihydrolipoyllysine + Thiamin diphosphate (R03270, EC 1.2.4.1). Catalysed by pyruvate dehydrogenase E1 component subunit alpha: glr1529, glr2844; pyruvate dehydrogenase E1 component subunit beta: glr1530, glr2846.
Step 3: [Dihydrolipoyllysine-residue acetyltransferase] S-acetyldihydrolipoyllysine <=> Acetyl-CoA + Enzyme N6-(dihydrolipoyl)lysine. Acetyl-CoA + Enzyme N6-(dihydrolipoyl)lysine <=> CoA + [Dihydrolipoyllysine-residue acetyltransferase] S-acetyldihydrolipoyllysine (R02569, EC 2.3.1.12). Catalysed by pyruvate dehydrogenase E2 component (dihydrolipoyllysine-residue acetyltransferase): gll2569.
Alternative to steps 1-3: Pyruvate => Acetyl-CoA. Pyruvate + CoA + NAD+ <=> Acetyl-CoA + CO2 + NADH + H+ (R00209, EC 1.2.1.104). Catalysed by pyruvate dehydrogenase E1 component subunit alpha: glr1529, glr2844; pyruvate dehydrogenase E1 component subunit beta: glr1530, glr2846; dihydrolipoyl dehydrogenase: glr3029; pyruvate dehydrogenase E2 component (dihydrolipoyllysine-residue acetyltransferase): gll2569.
Step 4: Enzyme N6-(dihydrolipoyl)lysine <=> Enzyme N6-(lipoyl)lysine. Enzyme N6-(dihydrolipoyl)lysine + NAD+ <=> Enzyme N6-(lipoyl)lysine + NADH + H+ (R07618, EC 1.8.1.4). Catalysed by dihydrolipoyl dehydrogenase: glr3029.

Citrate cycle (TCA cycle, Krebs cycle) (module M00009, partly present):
Step 1: Acetyl-CoA + Oxaloacetate <=> Citrate. Reaction R00351 (glr3012), as in step 1 of module M00010.
Step 2: Citrate <=> Isocitrate. Reaction R01325 (glr4087), as in step 2 of module M00010. Then: Reaction R01900 (glr4087), as in step 2 of module M00010. Alternatively: Reaction R01324 (glr4087), as in step 2 of module M00010.
Step 3: Isocitrate => 2-Oxoglutarate. Reaction R01899 (ORF_ID:gll3998), as in step 3 of module M00010. Then: Reaction R00268 (ORF_ID:gll3998), as in step 3 of module M00010. Alternatively: Reaction R00267 (ORF_ID:gll3998), as in step 3 of module M00010. Alternatively: Reaction R00709 (icd), as in step 3 of module M00010.
Step 4: 2-Oxoglutarate + Enzyme N6-(lipoyl)lysine => [Dihydrolipoyllysine-residue succinyltransferase] S-succinyldihydrolipoyllysine. Reaction R00621 then R03316 or R01700. No gene is listed for this step.
Step 5: [Dihydrolipoyllysine-residue succinyltransferase] S-succinyldihydrolipoyllysine <=> Succinyl-CoA + Enzyme N6-(dihydrolipoyl)lysine. Reaction R02570. No gene is listed for this step.
Step 6: Enzyme N6-(dihydrolipoyl)lysine <=> Enzyme N6-(lipoyl)lysine. Reaction R07618 (glr3029), as in step 4 of module M00307.
Step 7: Succinyl-CoA <=> Succinate. Reaction R00405 or R00432 or R00727 or R10343. No gene is listed for this step.
Step 8: Succinate <=> Fumarate. Quinone + Succinate <=> Hydroquinone + Fumarate (R02164, EC 1.3.5.1). Catalysed by succinate dehydrogenase flavoprotein subunit: glr2988; succinate dehydrogenase iron-sulfur subunit: glr2944; succinate dehydrogenase cytochrome b subunit: glr2945.
Step 9: Fumarate <=> (S)-Malate. Reaction R01082. No gene is listed for this step.
Step 10: (S)-Malate <=> Oxaloacetate. (S)-Malate + NAD+ <=> Oxaloacetate + NADH + H+ (R00342, EC 1.1.1.37). Catalysed by malate dehydrogenase: gll2542.

Modules complete in this genome:
Citrate cycle, first carbon oxidation, oxaloacetate => 2-oxoglutarate (M00010)
Pyruvate oxidation, pyruvate => acetyl-CoA (M00307)
